One subsystem of Aeromonas_bestiarum_S9_bc9_testmultiplegenomes (TheMEMOLab/SalmonMicrobialGenomeAtlas_SMGA), a genome-scale metabolic model of Aeromonas bestiarum: 4 reactions and 8 genes.
The model file names no subsystems; reactions are grouped by the subsystem or pathway that their identifiers have in BiGG, VMH, KEGG or MetaCyc, so a group may be only a fragment of its pathway.

1. ATP glycerol 3 phosphotransferase, EC 2.7.1.30
   ATP + Glycerol => H+ + ADP + Glycerol 3-phosphate  (cytosol)
   Genes: Aeromonas_bestiarum_S9_bc9__testmultiplegenomes.RAST.CDS.1887

2. glycerol NAD plus 2 oxidoreductase, EC 1.1.1.6
   NAD+ + Glycerol <=> H+ + NADH + Dihydroxyacetone  (cytosol)
   Genes: Aeromonas_bestiarum_S9_bc9__testmultiplegenomes.RAST.CDS.3941 or Aeromonas_bestiarum_S9_bc9__testmultiplegenomes.RAST.CDS.1205

3. Glycerol NAD plus oxidoreductase, EC 1.1.1.-, 1.1.1.1, 1.1.1.21
   NAD+ + Glycerol <=> H+ + NADH + D-Glyceraldehyde  (cytosol)
   Genes: Aeromonas_bestiarum_S9_bc9__testmultiplegenomes.RAST.CDS.934 or Aeromonas_bestiarum_S9_bc9__testmultiplegenomes.RAST.CDS.2098

4. D Glyceraldehyde NAD plus oxidoreductase, EC 1.2.1.3
   H2O + NAD+ + D-Glyceraldehyde => 2 H+ + NADH + glyc_R  (cytosol)
   Genes: Aeromonas_bestiarum_S9_bc9__testmultiplegenomes.RAST.CDS.2372 or Aeromonas_bestiarum_S9_bc9__testmultiplegenomes.RAST.CDS.3462 or Aeromonas_bestiarum_S9_bc9__testmultiplegenomes.RAST.CDS.2042

Genes: Aeromonas_bestiarum_S9_bc9__testmultiplegenomes.RAST.CDS.1887, Aeromonas_bestiarum_S9_bc9__testmultiplegenomes.RAST.CDS.3941, Aeromonas_bestiarum_S9_bc9__testmultiplegenomes.RAST.CDS.1205, Aeromonas_bestiarum_S9_bc9__testmultiplegenomes.RAST.CDS.934, Aeromonas_bestiarum_S9_bc9__testmultiplegenomes.RAST.CDS.2098, Aeromonas_bestiarum_S9_bc9__testmultiplegenomes.RAST.CDS.2372, Aeromonas_bestiarum_S9_bc9__testmultiplegenomes.RAST.CDS.3462, Aeromonas_bestiarum_S9_bc9__testmultiplegenomes.RAST.CDS.2042

Subsystem: Glycerolipid metabolism